Organism: Sphingomonas naasensis. Proteins placed by automatic annotation (unreviewed entries).

Sub-pathway: succinyl-CoA from propanoyl-CoA
Step 1 of 3: propionyl-CoA carboxylase (EC 6.4.1.3). Genes: E5A74_02315 (A0A4S1WRK7)
  propanoyl-CoA + hydrogencarbonate + ATP = (S)-methylmalonyl-CoA + ADP + phosphate + H(+) [RHEA:23720]

Pathway: propanoyl-CoA degradation (metabolic intermediate metabolism) in Sphingomonas naasensis.
